Organism: Physcomitrium patens
Source: MapMan bin assignment (PLAZA 5.0)

Genes assigned to this bin (1):
- LOC112287700 (inositol-tetrakisphosphate 1-kinase 6)

MapMan bin: Multi-process regulation > phosphatidylinositol and inositol phosphate system > biosynthesis > inositol phosphate kinase activities > inositol trisphosphate kinase (ITPK4)
Identifier: 27.5.1.5.4
Parent bin: Multi-process regulation > phosphatidylinositol and inositol phosphate system > biosynthesis > inositol phosphate kinase activities
